7,8-dihydroneopterin triphosphate biosynthesis in Pseudomonas laurylsulfatiphila

Class: Cofactor biosynthesis. Proteins placed by automatic annotation (unreviewed entries).

Sub-pathway: 7,8-dihydroneopterin triphosphate from GTP
Step 1 of 1: GTP cyclohydrolase I (EC 3.5.4.16). Genes: folE (CD175_25480, A0A2S6FFB2), folE2 (CD175_20730, A0A2S6FIP2), folE (CD175_16855, A0A2S6FKM8)
  GTP + H2O = 7,8-dihydroneopterin 3'-triphosphate + formate + H(+) [RHEA:17473]
